seleno-amino acid detoxification and volatilization III

Organism: Vitis vinifera
Source: GrapeCyc enzyme list, placed on PMN pathways by enzyme name (computationally predicted pathway/genome database)

Reactions in order:
1. L-selenocysteine + S-adenosyl-L-methionine => Se-methyl-L-selenocysteine + S-adenosyl-L-homocysteine + H+ (EC 2.1.1.280; RXN-11061)
   enzyme: selenocysteine methyltransferase, encoded by Vitvi07g04032, Vitvi01g00286, Vitvi05g00539
2. Se-methyl-L-selenocysteine + H2O => methaneselenol + pyruvate + ammonium (EC 4.4.1.11; RXN-11063)
   no enzyme is linked to this step in the database

Genes (3): Vitvi07g04032, Vitvi01g00286, Vitvi05g00539

Identifier: PWY-6933
Synonyms: Se volatilization III; Se-amino acid detoxification and volatilization III; selenium volatilization III; seleno-compound volatilization III; dimethyldiselenide biosynthesis; DMeDSe biosynthesis; DMDSe biosynthesis
Pathway class: Seleno-Amino Acid Detoxification
Linked pathways: L-selenocysteine -> seleno-amino acid biosynthesis (plants)
Evidence in the reference record: computational

Summary (from the reference record of this pathway):
General Background Selenium is an essential micronutrient for animals and humans but has not yet been proven to be an essential micronutrient for land plants [PMID 11683552, 16307305]. There is evidence, however, of Chlamydomonas proteins that contains a selenocysteine residue suggesting that algal species might also require Se0 [PMID 17105189, 12110581]. The health requirement of Se0 for humans and animals can be met by crops and forage plants that contain selenocompounds. Helianthus annuus among the oilseed crops was shown to be a good source for this micronutrient [PMID 15012198]. In addition, there is evidence that certain seleno-compounds, including selenomethylselenocysteine, have anti-carcinogenic properties [PMID 21213327, 14748935]. Despite its importance as a micronutrient, higher concentrations of Se0 are toxic to humans, other animals, and plants largely because transporters and enzymes involved in sulfur and sulfo-compound metabolism can often erroneously substitute Se0 for sulfur and can misincorporate seleno-amino acids into proteins [PMID 21913064, 12753978, 16661781]. In general, plants take up both selenate and selenite from soil. A series of reduction steps converts selenate to selenide / hydrogen selenide and this is assimilated into the seleno-amino acids selenocysteine and selenomethionine [PMID 19309459]. In Se accumulator plants, these seleno-amino acids may be modified to create organic seleno-compounds for storage. Seasonal weeds like Silene gallica and Avena sterilis ludoviciana along with perennial weeds like Cirsium arvense employ this strategy and accumulate high amounts of Se0 [PMID 19800657]. Se accumulation can help to protect plants against attacks by prairie dogs, insects, and fungi (see refs in [PMID 21628258]). Other plants, like Arabidopsis thaliana col generate seleno-compounds as well, but rather than storing them, they transform them into less toxic volatile compounds such as dimethyl diselenide (DMDSe) that can then be released from the plants [PMID 10759525]. This process is also called phytovolatilization [PMID 19656903]. While these strategies directly benefit the plants that employ them, they can also be put to use for the phytoremediation of seleniferous soils that contain dangerously high amounts of Se0. Numerous insights into endogenous seleno-compound metabolism in plants have been gained through efforts to engineer plants that show improved selenium phytoremediation abilities [PMID 15005814, 19800657, 19893365, 17445958, 10759525]. About this pathway To reduce the risk of misincorporating selenocysteine into proteins, this compound can be methylated to form the non-coding seleno-amino acid selenomethylselenocysteine. Some Se hyperaccumulating plants may contain very high levels of this compound. In addition Se-non-accumulators and accumulators may also further metabolize selenomethylselenocysteine to produce the volatile dimethyl diselenide. For example, this compound, and not dimethyl selenide appears to be the only seleno-volatile compound produced by the hyperaccumulator Astragalus bisulcatus whereas both are made by Brassica juncea [PMID 14671009]. The exact steps involved in this pathway have not been elucidated. It is possible that a series of reactions involving first a selenium methylselenocysteine selenoxide intermediate and then a methaneseleniol intermediate are required, similar to the enzymatic steps observed for dimethyldisulfide biosynthesis [PMID 16307305]. It is also possible that some of the selenocysteine can be shunted toward dimethyl selenide production if enzymes such as the bacterial thiopurine methyltransferase are found to occur in plants [PMID 12003960, 16307305]. Selenocysteine may also be used to form L-γ-glutamyl-Se-methylselenocysteine as this compound has been seen to accumulate in Arabidopsis over-expressing a selenocysteine methyltransferase enzyme and natively, in the hyperaccumulator Astragalus bisulcatus [PMID 5370015, 16307305].
